MapMan bin: Protein homeostasis > ubiquitin-proteasome system > ubiquitin-fold protein conjugation > Cullin-based ubiquitylation complexes > CUL3-BTB E3 ubiquitin ligase complexes > BTB/POZ substrate adaptor activities > substrate adaptor (NPY)
Species: Miscanthus sinensis
Database: MapMan bin assignment (PLAZA 5.0)
Identifier: 19.2.2.8.2.2.8
Parent bin: Protein homeostasis > ubiquitin-proteasome system > ubiquitin-fold protein conjugation > Cullin-based ubiquitylation complexes > CUL3-BTB E3 ubiquitin ligase complexes > BTB/POZ substrate adaptor activities

Genes assigned to this bin (10):
- Misin14G137500
- Misin04G187300
- Misin19G075900
- Misin15G156300
- Misin02G146400
- Misin01G444700
- Misin03G176600
- Misin18G071200
- Misin02G423600
- Misin01G157300
